Organism: Caldicellulosiruptor kronotskyensis 2002. Proteins placed by automatic annotation (unreviewed entries).

Member: cysteine desulfurase (EC 2.8.1.7). Genes: iscS (Calkro_1001, E4SB90)
  (sulfur carrier)-H + L-cysteine = (sulfur carrier)-SH + L-alanine [RHEA:43892]

Pathway: iron-sulfur cluster biosynthesis (cofactor biosynthesis) in Caldicellulosiruptor kronotskyensis 2002.
